FoF1-type ATP synthase in Atribacter laminatus RT761

Genome GCF_015775515.1 (Other_Bacteria); 7 of 12 orthologous groups present.

- AtpA, FoF1-type ATP synthase, alpha subunit (COG0056; EC 7.1.2.2): RT761_RS10355 (WP_218111346.1, 507 aa)
  ATP + H2O + 4 H(+)(in) = ADP + phosphate + 5 H(+)(out)
- AtpD, FoF1-type ATP synthase, beta subunit (COG0055; EC 7.1.2.2): RT761_RS10345 (WP_218111344.1, 469 aa)
  ATP + H2O + 4 H(+)(in) = ADP + phosphate + 5 H(+)(out)
- AtpG, FoF1-type ATP synthase, gamma subunit (COG0224; EC 7.1.2.2): RT761_RS10350 (WP_218111345.1, 292 aa)
  ATP + H2O + 4 H(+)(in) = ADP + phosphate + 5 H(+)(out)
- AtpC, FoF1-type ATP synthase, epsilon subunit (COG0355; EC 7.1.2.2): RT761_RS10340 (WP_218111343.1, 141 aa)
  ATP + H2O + 4 H(+)(in) = ADP + phosphate + 5 H(+)(out)
- AtpB, FoF1-type ATP synthase, membrane subunit a (COG0356; EC 7.1.2.2): RT761_RS10375 (WP_218111350.1, 221 aa)
  ATP + H2O + 4 H(+)(in) = ADP + phosphate + 5 H(+)(out)
- AtpF, FoF1-type ATP synthase, membrane subunit b or b' (COG0711; EC 7.1.2.2): RT761_RS10365 (WP_218111348.1, 172 aa)
  ATP + H2O + 4 H(+)(in) = ADP + phosphate + 5 H(+)(out)
- AtpE, FoF1-type ATP synthase, membrane subunit c/Archaeal/vacuolar-type H+-ATPase, subunit K (COG0636; EC 7.1.2.2): RT761_RS10370 (WP_218111349.1, 88 aa)
  ATP + H2O + 4 H(+)(in) = ADP + phosphate + 5 H(+)(out)
Not found in this genome: AtpH (COG0712), AtpI (COG3312), AtpZ (COG5336), Atp1 (COG5756), AtpR (COG5757)
